Arginine and proline metabolism in Corynebacterium pseudotuberculosis C231
Subsystem of EMBL GEMs Corynebacterium pseudotuberculosis C231, a genome-scale metabolic model of Corynebacterium pseudotuberculosis C231. It holds 20 reactions and 16 genes.
The model file names no subsystems; reactions are grouped by the subsystem or pathway that their identifiers have in BiGG, VMH, KEGG or MetaCyc, so a group may be only a fragment of its pathway.

1. Acetylornithine deacetylase, EC 3.5.1.16
   N2-Acetyl-L-ornithine + H2O -> Acetate + Ornithine  (cytosol)
   Genes: CpATCC19410_RS04060

2. Ornithine carbamoyltransferase, EC 2.1.3.3
   Carbamoyl phosphate + Ornithine <-> L-Citrulline + H+ + Phosphate  (cytosol)
   Genes: argF

3. Argininosuccinate synthase, EC 6.3.4.5
   L-Aspartate + ATP + L-Citrulline -> AMP + N(omega)-(L-Arginino)succinate + H+ + Diphosphate  (cytosol)
   Genes: CpATCC19410_RS08420

4. Argininosuccinate lyase, EC 4.3.2.1
   N(omega)-(L-Arginino)succinate <-> L-Arginine + Fumarate  (cytosol)
   Genes: argH

5. Ornithine cyclodeaminase, EC 4.3.1.12
   Ornithine -> Ammonium + L-Proline  (cytosol)
   Genes: CpATCC19410_RS05215

6. Acetylornithine transaminase, EC 2.6.1.11
   N2-Acetyl-L-ornithine + 2-Oxoglutarate <-> N-Acetyl-L-glutamate 5-semialdehyde + L-Glutamate  (cytosol)
   Genes: CpATCC19410_RS08435

7. N-acetyl-g-glutamyl-phosphate reductase, EC 1.2.1.38
   N-Acetyl-L-glutamate 5-semialdehyde + NADP+ + Phosphate <-> N-Acetyl-L-glutamyl 5-phosphate + H+ + NADPH  (cytosol)
   Genes: argC

8. N-acetylornithine deacetylase
   N-Acetyl-L-glutamate 5-semialdehyde + H2O -> Acetate + L-Glutamate 5-semialdehyde  (cytosol)
   Genes: CpATCC19410_RS04060

9. L-glutamate 5-semialdehyde dehydratase (spontaneous)
   L-Glutamate 5-semialdehyde -> 1-Pyrroline-5-carboxylate + H+ + H2O  (cytosol)
   Genes: none (spontaneous)

10. Pyrroline-5-carboxylate reductase, EC 1.5.1.2
   1-Pyrroline-5-carboxylate + 2 H+ + NADPH -> NADP+ + L-Proline  (cytosol)
   Genes: proC

11. Pyrroline-5-carboxylate reductase(nadh), EC 1.5.99.8
   1-Pyrroline-5-carboxylate + 2 H+ + NADH -> NAD+ + L-Proline  (cytosol)
   Genes: proC

12. N-acetylglutamate synthase, EC 2.3.1.1
   Acetyl-CoA + L-Glutamate -> N-Acetyl-L-glutamate + CoA + H+  (cytosol)
   Genes: argJ

13. Acetylglutamate kinase, EC 2.7.2.8
   N-Acetyl-L-glutamate + ATP -> N-Acetyl-L-glutamyl 5-phosphate + ADP  (cytosol)
   Genes: argB

14. Glutamate 5-kinase, EC 2.7.2.11
   ATP + L-Glutamate -> ADP + L-Glutamate 5-phosphate  (cytosol)
   Genes: proB

15. Glutamate-5-semialdehyde dehydrogenase, EC 1.2.1.41
   L-Glutamate 5-phosphate + H+ + NADPH -> L-Glutamate 5-semialdehyde + NADP+ + Phosphate  (cytosol)
   Genes: CpATCC19410_RS05270

16. Glutamate 5 semialdehyde dehydrogenase, EC 1.2.1.41
   L-Glutamate 5-phosphate + H+ + NADH -> L-Glutamate 5-semialdehyde + NAD+ + Phosphate  (cytosol)
   Genes: CpATCC19410_RS05270

17. Aminopeptidase (pro-gly)
   H2O + L-Prolinylglycine -> Glycine + L-Proline  (cytosol)
   Genes: CpATCC19410_RS05995

18. Carbamoyl-phosphate synthase (glutamine-hydrolysing), EC 6.3.5.5
   2 ATP + L-Glutamine + H2O + Bicarbonate -> 2 ADP + Carbamoyl phosphate + L-Glutamate + 2 H+ + Phosphate  (cytosol)
   Genes: carA

19. Succinate-semialdehyde dehydrogenase (NAD), EC 1.2.1.24
   H2O + NAD+ + Succinic semialdehyde -> 2 H+ + NADH + Succinate  (cytosol)
   Genes: WP_014522374.1 or CpATCC19410_RS03435

20. Succinate-semialdehyde dehydrogenase (NADP), EC 1.2.1.79
   H2O + NADP+ + Succinic semialdehyde -> 2 H+ + NADPH + Succinate  (cytosol)
   Genes: WP_014522374.1 or CpATCC19410_RS03435